Secondary metabolism > phenolics > p-coumaroyl-CoA biosynthesis > phenylalanine ammonia lyase activity > substrate adaptor of regulatory SCF ubiquitin ligase (KFB-PAL)
Petunia axillaris, MapMan bin assignment (PLAZA 5.0)

Identifier: 9.2.1.1.2
Parent bin: Secondary metabolism > phenolics > p-coumaroyl-CoA biosynthesis > phenylalanine ammonia lyase activity

Genes assigned to this bin (5):
Peaxi162Scf00015g00033, Peaxi162Scf00015g10032, Peaxi162Scf00207g00092, Peaxi162Scf00249g00815, Peaxi162Scf00463g00024
